Organism: Thermosediminibacter oceani DSM 16646, genome GCF_000144645.1 (Clostridia); 1 of 2 orthologous groups of one pathway present.

- AdhE, Succinate-semialdehyde dehydrogenase (COG1012; EC 1.2.1.16): TOCE_RS02835 (WP_013275382.1, 467 aa)
  (1) succinate semialdehyde + NADP(+) + H2O = succinate + NADPH + 2 H(+). (2) succinate semialdehyde + NAD(+) + H2O = succinate + NADH + 2 H(+)
Not found in this genome: PutA (COG0506)

Pathway or system: Proline degradation.
